Nicotinate and nicotinamide metabolism - Granulicella mallensis
KEGG pathway gma00760
Organism: Granulicella mallensis (Prokaryotes > Bacteria > Acidobacteriota > Granulicella)
Genes are placed on KEGG's reference pathway by orthology. The organism may not use every step.
Class: Metabolism > Metabolism of cofactors and vitamins

NAD biosynthesis, aspartate => quinolinate => NAD (module M00115, partly present):
Step 1: L-Aspartate => Iminoaspartate. L-Aspartate + Oxygen <=> Iminoaspartate + Hydrogen peroxide (R00481, EC 1.4.3.16). Catalysed by L-aspartate oxidase: AciX8_1438.
Step 2: Iminoaspartate => Quinolinate. Reaction R04292. No gene is listed for this step.
Step 3: Quinolinate => Nicotinate D-ribonucleotide. Nicotinate D-ribonucleotide + Diphosphate + CO2 <=> Quinolinate + 5-Phospho-alpha-D-ribose 1-diphosphate (R03348, EC 2.4.2.19). Catalysed by nicotinate-nucleotide pyrophosphorylase (carboxylating): AciX8_1439.
Step 4: Nicotinate D-ribonucleotide <=> Deamino-NAD+. ATP + Nicotinate D-ribonucleotide <=> Diphosphate + Deamino-NAD+ (R03005, EC 2.7.7.18). Catalysed by nicotinate-nucleotide adenylyltransferase: AciX8_4865.
Step 5: Deamino-NAD+ => NAD+. ATP + Deamino-NAD+ + L-Glutamine + H2O <=> AMP + Diphosphate + NAD+ + L-Glutamate (R00257, EC 6.3.5.1). Catalysed by NAD+ synthase (glutamine-hydrolysing): AciX8_3645.

Further reactions:
- Nicotinate D-ribonucleotide <=> Nicotinate. Nicotinate D-ribonucleotide + Diphosphate + ADP + Orthophosphate <=> Nicotinate + 5-Phospho-alpha-D-ribose 1-diphosphate + ATP + H2O + H+ (R01724, EC 6.3.4.21). Catalysed by nicotinate phosphoribosyltransferase: AciX8_1071.
- Nicotinate D-ribonucleoside <=> Nicotinate. Nicotinate D-ribonucleoside + Orthophosphate <=> Nicotinate + alpha-D-Ribose 1-phosphate + H+ (R02295, EC 2.4.2.1). Catalysed by purine-nucleoside phosphorylase: AciX8_1080.
- Deamino-NAD+ => Nicotinate D-ribonucleotide. Deamino-NAD+ + H2O <=> AMP + Nicotinate D-ribonucleotide (R03004, EC 3.6.1.9). Catalysed by nucleoside triphosphate diphosphatase: AciX8_2724.
- Nicotinamide => Nicotinate. Nicotinamide + H2O <=> Nicotinate + Ammonia (R01268, EC 3.5.1.19). Catalysed by nicotinamidase/pyrazinamidase: AciX8_3844.
- NAD+ => Nicotinamide D-ribonucleotide. NAD+ + H2O <=> AMP + Nicotinamide D-ribonucleotide (R00103, EC 3.6.1.9). Catalysed by nucleoside triphosphate diphosphatase: AciX8_2724.
- Nicotinamide D-ribonucleotide <=> NAD+. ATP + Nicotinamide D-ribonucleotide <=> Diphosphate + NAD+ (R00137, EC 2.7.7.18). Catalysed by nicotinate-nucleotide adenylyltransferase: AciX8_4865.
- NAD+ => NADP+. ATP + NAD+ <=> ADP + NADP+ (R00104, EC 2.7.1.23). Catalysed by NAD+ kinase: AciX8_3628.
- NAD+ <=> NADP+. NADPH + NAD+ <=> NADP+ + NADH (R00112, EC 1.6.1.1). Catalysed by NAD(P) transhydrogenase: AciX8_4352.
- Nicotinamide-beta-riboside <=> Nicotinamide. Nicotinamide-beta-riboside + Orthophosphate <=> Nicotinamide + alpha-D-Ribose 1-phosphate (R02294, EC 2.4.2.1). Catalysed by purine-nucleoside phosphorylase: AciX8_1080.

Other genes on the map:
- AciX8_1437: Quinolinate synthase
